A KEGG organism pathway
Organism: Paenibacillus hunanensis (Prokaryotes > Bacteria > Bacilli > Paenibacillus)
Genes are placed on KEGG's reference pathway by orthology. The organism may not use every step.

Interactions and regulation (reference wiring, genes placed by orthology):
  SK066_00480 [spo0F] activates spo0A by phosphorylation.
  SK066_01225 [nisA] is linked to SK066_01255 [nisK] (relation type not given).
  SK066_01255 [nisK] activates SK066_01250 [nisR] by phosphorylation.
  SK066_01250 [nisR] induces expression of SK066_01225 [nisA], SK066_01210 [lanB], SK066_01220 [lanC], SK066_01215 [nisT], SK066_01255 [nisK], SK066_01250 [nisR], SK066_01235 [nisF], SK066_01240 [nisE] and SK066_01245 [nisG].

Genes:
  hfq (SK066_10435): RNA chaperone Hfq [K03666]
  trpE (SK066_09370): anthranilate synthase component I [K01657; EC 4.1.3.27]
  SK066_14005: extracellular solute-binding protein [K02055]
  SK066_14015: ABC transporter permease subunit [K02053]
  SK066_14010: ABC transporter ATP-binding protein [K02052]
  SK066_05320: branched-chain amino acid ABC transporter substrate-binding protein [K01999]
  SK066_05325: branched-chain amino acid ABC transporter permease [K01997]
  SK066_05330: branched-chain amino acid ABC transporter permease [K01998]
  SK066_05335: ABC transporter ATP-binding protein [K01995]
  SK066_05340: ABC transporter ATP-binding protein [K01996]
  SK066_18580: hypothetical protein [K01728; EC 4.2.2.2]
  SK066_04415: hypothetical protein [K01728; EC 4.2.2.2]
  SK066_13515: glycoside hydrolase family 5 protein [K01218; EC 3.2.1.78]
  SK066_01555: GTP cyclohydrolase II [K01497; EC 3.5.4.25]
  ribD (SK066_09150): bifunctional diaminohydroxyphosphoribosylaminopyrimidine deaminase/5-amino-6-(5-phosphoribosylamino)uracil reductase RibD [K11752; EC 3.5.4.26, 1.1.1.193]
  SK066_09090: DMT family transporter [K09936]
  SK066_09095: DMT family transporter [K09936]
  SK066_11975: DMT family transporter [K09936]
  SK066_02920: DMT family transporter [K09936]
  SK066_02925: DMT family transporter [K09936]
  SK066_08105: accessory gene regulator B family protein [K07813]
  SK066_07770: peptide ABC transporter substrate-binding protein [K15580]
  SK066_07775: ABC transporter permease [K15581]
  SK066_07780: ABC transporter permease [K15582]
  SK066_04360: dipeptide/oligopeptide/nickel ABC transporter ATP-binding protein [K10823]
  SK066_17735: ABC transporter substrate-binding protein [K02035]
  opp4A (SK066_10400): oligopeptide ABC transporter substrate-binding protein [K02035]
  SK066_14085: ABC transporter substrate-binding protein [K02035]
  SK066_15130: ABC transporter substrate-binding protein [K02035]
  SK066_15870: ABC transporter substrate-binding protein [K02035]
  nikA (SK066_04340): nickel ABC transporter substrate-binding protein [K02035]
  opp4B (SK066_10390): oligopeptide ABC transporter permease [K02033]
  SK066_14090: ABC transporter permease [K02033]
  SK066_15865: ABC transporter permease [K02033]
  SK066_17730: ABC transporter permease [K02033]
  nikB (SK066_04345): nickel ABC transporter permease [K02033]
  SK066_10395: ABC transporter permease [K02034]
  SK066_14095: ABC transporter permease [K02034]
  SK066_15860: ABC transporter permease [K02034]
  SK066_17725: ABC transporter permease [K02034]
  nikC (SK066_18535): nickel ABC transporter permease subunit NikC [K02034]
  nikC (SK066_04350): nickel transporter permease [K02034]
  SK066_07785: ABC transporter ATP-binding protein [K02031]
  SK066_10380: ABC transporter ATP-binding protein [K02031]
  SK066_15855: ABC transporter ATP-binding protein [K02031]
  SK066_18530: ABC transporter ATP-binding protein [K02031]
  SK066_10385: ATP-binding cassette domain-containing protein [K02032]
  SK066_15850: ATP-binding cassette domain-containing protein [K02032]
  yidC (SK066_11000): membrane protein insertase YidC [K03217]
  SK066_23115: YidC/Oxa1 family membrane protein insertase [K03217]
  secD (SK066_06190): protein translocase subunit SecD [K12257]
  secE (SK066_20410): preprotein translocase subunit SecE [K03073]
  secG (SK066_00790): preprotein translocase subunit SecG [K03075]
  secY (SK066_20235): preprotein translocase subunit SecY [K03076]
  yajC (SK066_06175): preprotein translocase subunit YajC [K03210]
  secA (SK066_03520): preprotein translocase subunit SecA [K03070; EC 7.4.2.8]
  ftsY (SK066_14840): signal recognition particle-docking protein FtsY [K03110]
  ffh (SK066_14825): signal recognition particle protein [K03106; EC 3.6.5.4]
  SK066_03310: response regulator transcription factor [K07692]
  SK066_00480: response regulator [K02490]
  spo0A (SK066_08930): sporulation transcription factor Spo0A [K07699]
  SK066_13740: alkaline phosphatase family protein [K01114; EC 3.1.4.3]
  SK066_01225: gallidermin/nisin family lantibiotic [K20482]
  SK066_01210: lantibiotic dehydratase [K20483; EC 3.13.2.4]
  SK066_01220: lanthionine synthetase C family protein [K20484; EC 3.13.2.4]
  SK066_01215: ABC transporter ATP-binding protein [K20485]
  SK066_01255: HAMP domain-containing sensor histidine kinase [K20487; EC 2.7.13.3]
  SK066_01250: response regulator transcription factor [K20488]
  SK066_01235: lantibiotic protection ABC transporter ATP-binding protein [K20490]
  SK066_01240: lantibiotic immunity ABC transporter MutE/EpiE family permease subunit [K20491]
  SK066_01245: lantibiotic immunity ABC transporter MutG family permease subunit [K20492]

The pathway described above: Quorum sensing - Paenibacillus hunanensis
KEGG pathway phk02024
Class: Cellular Processes > Cellular community - prokaryotes

Quorum sensing (QS) is a regulatory system that allows bacteria to share information about cell density and adjust gene expression accordingly. All QS bacteria produce and release chemical signal molecules called autoinducers (AIs) that increase in concentration as a function of cell density. The most commonly studied AIs belong to one of the following three categories: acylated homoserine lactones, also referred to as AI-1, used by Gram-negative bacteria; peptide signals, used by Gram-positive bacteria; and AI-2, used by both Gram-negative and Gram-positive bacteria. QS can be divided into at least 4 steps: production of AIs by the bacterial cell; release of AIs, either actively or passively, into the surrounding environment; recognition of AIs by specific receptors; and leading to changes in gene regulation once they exceed a threshold concentration. The processes controlled by QS include virulence, competence, conjugation, antibiotic production, motility, sporulation, and biofilm formation.
